One subsystem of EMBL GEMs Algoriphagus resistens NH1, a genome-scale metabolic model of Algoriphagus resistens NH1: 3 reactions and 3 genes.
The model file names no subsystems; reactions are grouped by the subsystem or pathway that their identifiers have in BiGG, VMH, KEGG or MetaCyc, so a group may be only a fragment of its pathway.

1. Choline dehydrogenase, EC 1.1.1.1
   Choline + Nicotinamide adenine dinucleotide → Betaine aldehyde + H+ + Nicotinamide adenine dinucleotide - reduced  (cytosol)
   Genes: WP_057940249.1

2. D amino acid oxidase, EC 1.4.3.3
   D-Alanine + H2O + O2 → Hydrogen peroxide + Ammonium + Pyruvate  (cytosol)
   Genes: WP_057938691.1

3. G glutamyltransferase, EC 2.3.2.2
   L-Alanine + Reduced glutathione → Cys-Gly + 5 L Glutamyl L alanine  (cytosol)
   Genes: WP_057936904.1

Subsystem: Other Amino Acid Metabolism